# Necroptosis - Haliaeetus albicilla (white-tailed eagle)
KEGG pathway hald04217
Organism: Haliaeetus albicilla (white-tailed eagle) (Eukaryotes > Animals > Birds > Accipitriformes)
Genes are placed on KEGG's reference pathway by orthology. The organism may not use every step.
Class: Cellular Processes > Cell growth and death

Interactions and regulation (reference wiring, genes placed by orthology)
CYBB activates CAMK2G/CAMK2D.
CAMK2G/CAMK2D indirectly activates the complex of SLC25A31/SLC25A6 + VDAC1/VDAC2/VDAC3 + PPID.
TNFRSF1A activates TRADD.
TRADD binds TRAF2/TRAF5 and RIPK1.
TRAF2/TRAF5 binds BIRC2/XIAP.
BIRC2/XIAP inhibits RIPK1 by ubiquitination.
SPATA2/104320629 [SPATA2] activates CYLD.
CYLD activates RIPK1.
FADD binds CASP8/104322668 [CASP8].
CASP8/104322668 [CASP8] inhibits CYLD and RIPK1.
CFLAR inhibits CASP8/104322668 [CASP8].
The complex of VDAC1/VDAC2/VDAC3 + PPID binds SLC25A31/SLC25A6.
FASLG activates FAS.
IFNG/104324729 [IFNA]/104310525 [IFNA] activates IFNAR1 group (IFNAR1, IFNAR2, IFNGR1, IFNGR2).
IFNAR1 group activates JAK1/TYK2.
JAK1/TYK2 activates STAT1/STAT3/STAT4.
STAT1/STAT3/STAT4 induces expression of EIF2AK2 and RIPK1.
RIPK1 indirectly inhibits SLC25A31/SLC25A6.
EIF2AK2 activates RIPK1.
TLR4 activates TICAM2.
TICAM2 activates TICAM1.
SQSTM1 activates RIPK1.
HSP90AA1/104324659 [HSP90A] activates RIPK1.
Calcium cation activates PLA2G4F group (PLA2G4F, PLA2G4A, PLA2G4B, 104325161 [PLA2G4], 104320106 [PLA2G4], 104316392 [PLA2G4], 104324072 [PLA2G4], 104324073 [PLA2G4]) and CAPN11/CAPN2.
MAPK10/MAPK8/MAPK9 indirectly inhibits 104322885 [FTH1].
PARP1 activates Calcium cation.
CAPN11/CAPN2 activates BID.
TLR3 activates TICAM1.
HSP90AA1/104324659 [HSP90A] activates MLKL.
MLKL activates PGAM5.
PGAM5 activates DNM1L by dephosphorylation.
MACROH2A1 group (MACROH2A1, MACROH2A2, H2AZ1, 104316378 [H2A], 104316380 [H2A], 104323538 [H2A]) binds the complex of AIFM1 + PPIA.
CHMP2A group (CHMP2A, CHMP2B, CHMP3, CHMP4B, CHMP6, VPS4B, CHMP1A, CHMP1B, CHMP5, CHMP7) binds MLKL.
MLKL activates TRPM7.
104319279 [CASP1] activates 104319689 [IL1B].

Genes
TNFRSF1A (104319623): tumor necrosis factor receptor superfamily member 1A-like [K03158]
TRADD (104311901): tumor necrosis factor receptor type 1-associated DEATH domain protein [K03171]
TRAF2 (104317841): TNF receptor-associated factor 2 [K03173; EC 2.3.2.27]
TRAF5 (104317850): TNF receptor-associated factor 5 [K09849]
RIPK1 (104324445): receptor-interacting serine/threonine-protein kinase 1 isoform X1 [K02861; EC 2.7.11.1]
BIRC2 (104325606): baculoviral IAP repeat-containing protein 2 [K16060]
XIAP (104319745): LOW QUALITY PROTEIN: E3 ubiquitin-protein ligase XIAP-like [K04725; EC 2.3.2.27]
104320629: uncharacterized protein LOC104320629 [K17595]
SPATA2 (104312669): spermatogenesis-associated protein 2 [K17595]
CYLD (104314832): ubiquitin carboxyl-terminal hydrolase CYLD isoform X1 [K08601; EC 3.4.19.12]
FADD (104324374): FAS-associated death domain protein isoform X1 [K02373]
CASP8 (104319289): caspase-8-like [K04398; EC 3.4.22.61]
104322668: caspase-8-like [K04398; EC 3.4.22.61]
CFLAR (104312458): CASP8 and FADD-like apoptosis regulator [K04724]
CYBB (104313778): cytochrome b-245 heavy chain [K21421; EC 1.-.-.-]
CAMK2G (104313645): calcium/calmodulin-dependent protein kinase type II subunit gamma isoform X1 [K04515; EC 2.7.11.17]
CAMK2D (104321755): calcium/calmodulin-dependent protein kinase type II subunit delta [K04515; EC 2.7.11.17]
SLC25A31 (104314269): LOW QUALITY PROTEIN: ADP/ATP translocase 4 [K05863]
SLC25A6 (104325314): ADP/ATP translocase 3 [K05863]
PPID (104321050): peptidyl-prolyl cis-trans isomerase D [K05864; EC 5.2.1.8]
VDAC1 (104317395): voltage-dependent anion-selective channel protein 1 [K05862]
VDAC2 (104315983): voltage-dependent anion-selective channel protein 2 [K15040]
VDAC3 (104312360): voltage-dependent anion-selective channel protein 3 isoform X1 [K15041]
GLUD1 (104311240): glutamate dehydrogenase 1, mitochondrial-like [K00261; EC 1.4.1.3]
104318558: glutamate dehydrogenase 1, mitochondrial-like [K00261; EC 1.4.1.3]
GLUL (104313023): glutamine synthetase [K01915; EC 6.3.1.2]
GLUL (104314163): LOW QUALITY PROTEIN: glutamine synthetase [K01915; EC 6.3.1.2]
104321314: glycogen phosphorylase, brain form [K00688; EC 2.4.1.1]
MAPK10 (104324418): mitogen-activated protein kinase 10-like [K04440; EC 2.7.11.24]
MAPK8 (104317444): mitogen-activated protein kinase 8 isoform X1 [K04440; EC 2.7.11.24]
MAPK9 (104317803): mitogen-activated protein kinase 9 isoform X1 [K04440; EC 2.7.11.24]
104322885: ferritin heavy chain [K00522; EC 1.16.3.1]
PLA2G4F (104313731): cytosolic phospholipase A2 zeta isoform X1 [K16342; EC 3.1.1.4]
104325161: cytosolic phospholipase A2 epsilon-like [K16342; EC 3.1.1.4]
104320106: cytosolic phospholipase A2 epsilon-like [K16342; EC 3.1.1.4]
104316392: cytosolic phospholipase A2 epsilon-like [K16342; EC 3.1.1.4]
PLA2G4A (104317399): cytosolic phospholipase A2 [K16342; EC 3.1.1.4]
PLA2G4B (104318325): cytosolic phospholipase A2 beta [K16342; EC 3.1.1.4]
104324072: cytosolic phospholipase A2 epsilon-like [K16342; EC 3.1.1.4]
104324073: cytosolic phospholipase A2 epsilon-like [K16342; EC 3.1.1.4]
CAPN11 (104320097): LOW QUALITY PROTEIN: calpain-1 catalytic subunit-like [K01367; EC 3.4.22.52]
CAPN2 (104317978): calpain-2 catalytic subunit [K03853; EC 3.4.22.53]
MLKL (104320718): mixed lineage kinase domain-like protein [K08849; EC 2.7.11.1]
PGAM5 (104311403): serine/threonine-protein phosphatase PGAM5, mitochondrial [K15637; EC 3.1.3.16]
DNM1L (104320019): dynamin-1-like protein [K17065; EC 3.6.5.5]
104319279: caspase-1-like [K01370; EC 3.4.22.36]
104319689: interleukin-1 receptor antagonist protein-like [K04519]
CHMP2A (104320725): charged multivesicular body protein 2a [K12191]
CHMP2B (104316661): charged multivesicular body protein 2b [K12192]
CHMP3 (104321390): charged multivesicular body protein 3 [K12193]
CHMP4B (104318749): charged multivesicular body protein 4b [K12194]
CHMP6 (104316393): charged multivesicular body protein 6 [K12195]
VPS4B (104313813): vacuolar protein sorting-associated protein 4B [K12196]
CHMP1A (104315124): charged multivesicular body protein 1a [K12197]
CHMP1B (104322917): charged multivesicular body protein 1b [K12197]
CHMP5 (104312007): charged multivesicular body protein 5 [K12198]
CHMP7 (104311390): charged multivesicular body protein 7 isoform X1 [K15053]
TRPM7 (104319415): LOW QUALITY PROTEIN: transient receptor potential cation channel subfamily M member 7-like [K04982; EC 2.7.11.1]
HMGB1 (104318681): high mobility group protein B2 [K10802]
TNFSF10 (104318504): LOW QUALITY PROTEIN: tumor necrosis factor ligand superfamily member 10 [K04721]
FASLG (104323772): tumor necrosis factor ligand superfamily member 6 [K04389]
FAS (104314681): tumor necrosis factor receptor superfamily member 6 [K04390]
104324729: interferon beta-like [K05414]
104310525: interferon epsilon-like [K05414]
IFNG (104313019): interferon gamma [K04687]
IFNAR1 (104316927): interferon alpha/beta receptor 1 [K05130]
IFNAR2 (104312569): interferon alpha/beta receptor 2 isoform X1 [K05131]
IFNGR1 (104317287): interferon gamma receptor 1 [K05132]
IFNGR2 (104315189): interferon gamma receptor 2 [K05133]
JAK1 (104325645): LOW QUALITY PROTEIN: tyrosine-protein kinase JAK1-like [K11217; EC 2.7.10.2]
TYK2 (104319418): LOW QUALITY PROTEIN: non-receptor tyrosine-protein kinase TYK2 [K11219; EC 2.7.10.2]
STAT1 (104324347): signal transducer and activator of transcription 1-alpha/beta isoform X1 [K11220]
STAT3 (104314723): LOW QUALITY PROTEIN: signal transducer and activator of transcription 3 [K04692]
STAT4 (104321135): signal transducer and activator of transcription 4 [K11222]
EIF2AK2 (104322018): interferon-induced, double-stranded RNA-activated protein kinase [K16195; EC 2.7.11.1]
TLR4 (104315685): toll-like receptor 4 [K10160]
TICAM2 (104324844): LOW QUALITY PROTEIN: TIR domain-containing adapter molecule 2 [K05409]
TICAM1 (104312923): TIR domain-containing adapter molecule 1 [K05842]
TLR3 (104311775): toll-like receptor 3 [K05401]
SQSTM1 (104320159): sequestosome-1 isoform X1 [K14381]
104324659: heat shock protein HSP 90-beta isoform X1 [K04079]
HSP90AA1 (104318183): heat shock protein HSP 90-alpha [K04079]
TNFAIP3 (104311314): tumor necrosis factor alpha-induced protein 3 [K11859; EC 3.4.19.12]
PARP1 (104313362): LOW QUALITY PROTEIN: poly [ADP-ribose] polymerase 1 [K24070; EC 2.4.2.30]
BID (104322005): BH3-interacting domain death agonist [K04726]
AIFM1 (104318791): apoptosis-inducing factor 1, mitochondrial-like [K04727; EC 1.-.-.-]
MACROH2A1 (104314012): core histone macro-H2A.1 isoform X1 [K11251]
MACROH2A2 (104314450): core histone macro-H2A.2 [K11251]
H2AZ1 (104312112): histone H2A.Z [K11251]
104316378: histone H2A-beta, sperm-like [K11251]
104316380: histone H2A, sperm-like [K11251]
104323538: LOW QUALITY PROTEIN: histone H2A.V-like [K11251]
PPIA (104310916): peptidyl-prolyl cis-trans isomerase A [K03767; EC 5.2.1.8]
